# Corynebacterium propinquum FDAARGOS_1113

Carbohydrate-active enzymes of this genome, by CAZy family (locus or protein name [GenBank protein]).
Taxonomy ID: 43769
Lineage: cellular organisms; Bacteria; Bacillati; Actinomycetota; Actinomycetes; Mycobacteriales; Corynebacteriaceae; Corynebacterium
Glycoside Hydrolases (GH) in 7 proteins; GlycosylTransferases (GT) in 22 proteins; Carbohydrate Esterases (CE) in 6 proteins

GH13 (1): I6I70_03365 (TreS) [QQU86714.1]
GH32 (1): I6I70_07315 [QQU85569.1]
GH76 (1): I6I70_09985 [QQU85989.1]
GH183 (1): I6I70_09410 [QQU85899.1]
GHnc (3): I6I70_08275 [QQU85727.1]; I6I70_07635 [QQU85620.1]; I6I70_08185 [QQU85712.1]
GT2 (6): I6I70_10770 [QQU86120.1]; I6I70_01420 [QQU86394.1]; I6I70_06195 [QQU85378.1]; I6I70_10760 [QQU86118.1]; I6I70_10705 [QQU87336.1]; I6I70_08685 [QQU87278.1]
GT4 (5): I6I70_05530 [QQU85265.1]; I6I70_01550 [QQU86418.1]; I6I70_00365 [QQU86218.1]; I6I70_02110 (MshA) [QQU86507.1]; I6I70_02300 [QQU87124.1]
GT20 (1): I6I70_09605 [QQU85926.1]
GT28 (1): I6I70_04350 (MurG) [QQU86873.1]
GT39 (1): I6I70_07945 [QQU85674.1]
GT51 (2): I6I70_01720 [QQU86445.1]; I6I70_01130 [QQU87096.1]
GT53 (1): I6I70_10740 [QQU86114.1]
GT81 (1): I6I70_07330 (fragment) [QQU85571.1]
GT85 (1): I6I70_10735 [QQU86113.1]
GT87 (1): I6I70_06885 [QQU85492.1]
GT119 (2): I6I70_04345 [QQU86872.1]; I6I70_00275 [QQU86201.1]
CE1 (1): I6I70_01435 [QQU86397.1]
CE4 (2): I6I70_02450 [QQU86556.1]; I6I70_02015 [QQU86494.1]
CE9 (1): I6I70_04575 [QQU86914.1]
CE14 (2): I6I70_07375 [QQU85574.1]; I6I70_07585 (McA) [QQU85611.1]